One subsystem of EMBL GEMs Longilinea arvoryzae KOME 1, a genome-scale metabolic model of Longilinea arvoryzae KOME 1: 3 reactions and 2 genes.
The model file names no subsystems; reactions are grouped by the subsystem or pathway that their identifiers have in BiGG, VMH, KEGG or MetaCyc, so a group may be only a fragment of its pathway.

1. 4 hydroxyphenylacetate 3 monooxygenase FADH2, EC 1.14.14.9
   FADH2 + O2 + 4-Hydroxyphenylacetate → FAD + H2O + 3-4-Dihydroxyphenylacetate  (cytosol)

2. 3 4 dihydroxyphenylacetate 2 3 dioxygenase, EC 1.13.11.15
   O2 + 3-4-Dihydroxyphenylacetate → H+ + 2-Hydroxy-5-carboxymethylmuconate-Semialdehyde  (cytosol)
   Genes: WP_075073140.1

3. 5 carboxy 2 oxohept 3 enedioate decarboxylation
   H+ + 5-Carboxy-2-oxohept-3-enedioate → CO2 + 2-Hydroxyhepta-2-4-dienedioate  (cytosol)
   Genes: WP_075074656.1

Genes: WP_075073140.1, WP_075074656.1

Subsystem: 4 hydroxyphenylacetate catabolism